CTP biosynthesis via de novo pathway in Donghicola tyrosinivorans

Class: Pyrimidine metabolism. Proteins placed by automatic annotation (unreviewed entries).

Sub-pathway: UDP from UMP (UMPK route)
Step 1 of 1: UMP kinase (EC 2.7.4.22). Genes: pyrH (CLV74_101448, A0A2T0X5S9)
  UMP + ATP = UDP + ADP [RHEA:24400]

Sub-pathway: CTP from UDP
Step 2 of 2: CTP synthase (glutamine hydrolyzing) (EC 6.3.4.2). Genes: pyrG (CLV74_101124, A0A2T0X567)
  UTP + L-glutamine + ATP + H2O = CTP + L-glutamate + ADP + phosphate + 2 H(+) [RHEA:26426]
  UTP + NH4(+) + ATP = CTP + ADP + phosphate + 2 H(+) [RHEA:16597]
  L-glutamine + H2O = L-glutamate + NH4(+) [RHEA:15889]
